Tricarboxylic acid cycle in Novosphingobium guangzhouense

Class: Carbohydrate metabolism. Proteins placed by automatic annotation (unreviewed entries).

Sub-pathway: succinate from succinyl-CoA (ligase route)
Step 1 of 1: succinate--CoA ligase (ADP-forming) (EC 6.2.1.5); succinate--CoA ligase (GDP-forming) (EC 6.2.1.4). Genes: sucD (A8V01_11095, A0A2K2FTA3)
  succinate + ATP + CoA = succinyl-CoA + ADP + phosphate [RHEA:17661]
  GTP + succinate + CoA = succinyl-CoA + GDP + phosphate [RHEA:22120]
Step 1 of 1: succinate--CoA ligase (ADP-forming) (EC 6.2.1.5); succinate--CoA ligase (GDP-forming) (EC 6.2.1.4); malate--CoA ligase (EC 6.2.1.9). Genes: sucC (A8V01_11970, A0A2K2FSL2)
  succinate + ATP + CoA = succinyl-CoA + ADP + phosphate [RHEA:17661]
  GTP + succinate + CoA = succinyl-CoA + GDP + phosphate [RHEA:22120]
  (S)-malate + ATP + CoA = (S)-malyl-CoA + ADP + phosphate [RHEA:26193]

Sub-pathway: fumarate from succinate (eukaryal route)
Step 1 of 1: succinate dehydrogenase (EC 1.3.5.1). Genes: A8V01_07285 (A0A2K2FVP6), A8V01_04135 (A0A2K2G1V9)
  a quinone + succinate = fumarate + a quinol [RHEA:40523]

Sub-pathway: (S)-malate from fumarate
Step 1 of 1: fumarate hydratase (EC 4.2.1.2). Genes: fumC (A8V01_01820, A0A2K2G5J9)
  (S)-malate = fumarate + H2O [RHEA:12460]

Sub-pathway: oxaloacetate from (S)-malate (quinone route)
Step 1 of 1: malate dehydrogenase (quinone) (EC 1.1.5.4). Genes: mqo (A8V01_05335, A0A2K2FZ21)
  (S)-malate + a quinone = a quinol + oxaloacetate [RHEA:46012]

Sub-pathway: isocitrate from oxaloacetate
Step 1 of 2: citrate synthase (unknown stereospecificity) (EC 2.3.3.16); citrate (Si)-synthase (EC 2.3.3.1). Genes: A8V01_12755 (A0A2K2G5F4)
  oxaloacetate + acetyl-CoA + H2O = citrate + CoA + H(+) [RHEA:16845]
Step 1 of 2: citrate synthase (unknown stereospecificity) (EC 2.3.3.16); citrate (Si)-synthase (EC 2.3.3.1); 2-methylcitrate synthase (EC 2.3.3.5). Genes: A8V01_09520 (A0A2K2FTK3)
  oxaloacetate + acetyl-CoA + H2O = citrate + CoA + H(+) [RHEA:16845]
  propanoyl-CoA + oxaloacetate + H2O = (2S,3S)-2-methylcitrate + CoA + H(+) [RHEA:23780]
Step 2 of 2: aconitate hydratase (EC 4.2.1.3); 2-methylisocitrate dehydratase (EC 4.2.1.99). Genes: A8V01_05400 (A0A2K2FZ65)
  citrate = D-threo-isocitrate [RHEA:10336]
  (2S,3R)-3-hydroxybutane-1,2,3-tricarboxylate = 2-methyl-cis-aconitate + H2O [RHEA:17941]

Not placed at a step:
Other members. Genes: A8V01_07290 (A0A2K2FVQ7), A8V01_24720 (A0A2K2FWK8)
